MapMan bin: Cellular respiration > oxidative phosphorylation > NADH dehydrogenase complex > module N (electron input) > component NQO2/24kDa
Species: Glycine max
Database: MapMan bin assignment (MapMan store resource 533)
Identifier: 2.4.1.1.2
Parent bin: Cellular respiration > oxidative phosphorylation > NADH dehydrogenase complex > module N (electron input)

Genes assigned to this bin (2):
- LOC100306106 (uncharacterized LOC100306106)
- LOC100786050 (NADH dehydrogenase [ubiquinone] flavoprotein 2, mitochondrial-like)
